# Vitamin B6 metabolism - Rhodococcus sp. 008
KEGG pathway rhod00750
Organism: Rhodococcus sp. 008 (Prokaryotes > Bacteria > Actinomycetota > Rhodococcus)
The steps and any description are KEGG's general ones. This genome's genes are matched to them by orthology.
Class: Metabolism > Metabolism of cofactors and vitamins

Reactions
* 2-Oxo-3-hydroxy-4-phosphobutanoate <=> O-Phospho-4-hydroxy-L-threonine. O-Phospho-4-hydroxy-L-threonine + 2-Oxoglutarate <=> 2-Oxo-3-hydroxy-4-phosphobutanoate + L-Glutamate (R05085, EC 2.6.1.52). Catalysed by phosphoserine aminotransferase: AOT96_03275.
* Pyridoxine phosphate => Pyridoxal phosphate. Pyridoxine phosphate + Oxygen <=> Hydrogen peroxide + Pyridoxal phosphate (R00278, EC 1.4.3.5). Catalysed by pyridoxamine 5'-phosphate oxidase: AOT96_01860, AOT96_03265.
* D-Ribose 5-phosphate + D-Glyceraldehyde 3-phosphate + L-Glutamine => Pyridoxal phosphate. D-Ribose 5-phosphate + D-Glyceraldehyde 3-phosphate + L-Glutamine <=> Pyridoxal phosphate + L-Glutamate + 3 H2O + Orthophosphate (R10089, EC 4.3.3.6). Catalysed by pyridoxal 5'-phosphate synthase pdxS subunit: AOT96_24700; pyridoxal 5'-phosphate synthase pdxT subunit: AOT96_24730.
* O-Phospho-4-hydroxy-L-threonine => 4-Hydroxy-L-threonine. O-Phospho-4-hydroxy-L-threonine + H2O <=> 4-Hydroxy-L-threonine + Orthophosphate (R05086, EC 4.2.3.1). Catalysed by threonine synthase: AOT96_30085.
* Pyridoxal => Pyridoxal phosphate. ATP + Pyridoxal <=> ADP + Pyridoxal phosphate (R00174, EC 2.7.1.35). Catalysed by pyridoxine kinase: AOT96_26330.
* Pyridoxine <=> Pyridoxal. Pyridoxine + Oxygen <=> Pyridoxal + Hydrogen peroxide (R01711, EC 1.4.3.5). Catalysed by pyridoxamine 5'-phosphate oxidase: AOT96_01860, AOT96_03265.
* Pyridoxine => Pyridoxine phosphate. ATP + Pyridoxine <=> ADP + Pyridoxine phosphate (R01909, EC 2.7.1.35). Catalysed by pyridoxine kinase: AOT96_26330.
* Pyridoxamine phosphate => Pyridoxal phosphate. Pyridoxamine phosphate + H2O + Oxygen <=> Pyridoxal phosphate + Ammonia + Hydrogen peroxide (R00277, EC 1.4.3.5). Catalysed by pyridoxamine 5'-phosphate oxidase: AOT96_01860, AOT96_03265.
* Pyridoxamine <=> Pyridoxal. Pyridoxamine + H2O + Oxygen <=> Pyridoxal + Ammonia + Hydrogen peroxide (R01710, EC 1.4.3.5). Catalysed by pyridoxamine 5'-phosphate oxidase: AOT96_01860, AOT96_03265.
* Pyridoxamine => Pyridoxamine phosphate. ATP + Pyridoxamine <=> ADP + Pyridoxamine phosphate (R02493, EC 2.7.1.35). Catalysed by pyridoxine kinase: AOT96_26330.

Modules complete in this genome
* Pyridoxal phosphate biosynthesis, R5P + glyceraldehyde-3P + glutamine => pyridoxal-P (M00916)
